A KEGG organism pathway
Organism: Algoriphagus sp. NBT04N3 (Prokaryotes > Bacteria > Bacteroidota > Algoriphagus)
The steps and any description are KEGG's general ones. This genome's genes are matched to them by orthology.

## Reactions
Malonyl-CoA + Acyl-carrier protein => Malonyl-[acyl-carrier protein]. Malonyl-CoA + Acyl-carrier protein <=> CoA + Malonyl-[acyl-carrier protein] (R01626, EC 2.3.1.39). Catalysed by [acyl-carrier-protein] S-malonyltransferase: fabD (GYM62_13320).

## Other genes on the map
GYM62_08930: acyl carrier protein [K02078]
GYM62_20200: acyl-ACP desaturase [K03921; EC 1.14.19.2, 1.14.19.11, 1.14.19.26]

Name of this pathway: Mycolic acid biosynthesis - Algoriphagus sp. NBT04N3
KEGG pathway algo00074
Class: Metabolism > Lipid metabolism

Mycolic acids are alpha-alkyl, beta-hydroxy long-chain fatty acids, which are essential components of the cell walls of mycobacteria and related bacteria such as Nocardia and Rhodococcus. The structures of mycolic acids are composed of a meromycolic chain and an alpha-branch. Functional groups and carbon chain lengths vary depending on the genus, species and strain levels of bacteria. Corynebacteria also synthesize mycolic acids, called corynomycolic acids, which are shorter and less modified than mycobacterial mycolic acids. In mycobacteria, the biosynthetic pathway starts with de novo synthesis and elongation of fatty acids by FAS I and FAS II, respectively. FAS II products undergo further elongation, desaturation and modification to produce meromycolic acids, while carboxylation of very-long-chain acyl-CoA further elongated by FAS I yields carboxyacyl-CoA (alpha-branch). Mycolic beta-ketoester formed by condensation of the activated meromycolic chain and the carboxylated acyl chain, upon reduction, leads to the mature mycolate, TMM (trehalose monomycolate). Mycolyltransferase (Ag85) then catalyzes the transfer of a mycolate from TMM to the cell wall arabinogalactan and to other TMMs to form mAGP and TDM (trehalose dimycolate), respectively.
